S-adenosyl-L-methionine biosynthesis in Sapajus apella

Class: Amino-acid biosynthesis. Proteins placed by automatic annotation (unreviewed entries).

Sub-pathway: S-adenosyl-L-methionine from L-methionine
Step 1 of 1: methionine adenosyltransferase (EC 2.5.1.6). Genes: MAT2A (A0A6J3F1K7), MAT1A (A0A6J3GAU7)
  L-methionine + ATP + H2O = S-adenosyl-L-methionine + phosphate + diphosphate [RHEA:21080]

Not placed at a step:
Other members. Genes: MAT2B (A0A6J3FS32)
